FMN biosynthesis in Marinicauda algicola

Class: Cofactor biosynthesis. Proteins placed by automatic annotation (unreviewed entries).

Sub-pathway: FMN from riboflavin (ATP route)
Step 1 of 1: riboflavin kinase (EC 2.7.1.26); FAD synthase (EC 2.7.7.2). Genes: E5163_11615 (A0A4S2H0M1)
  riboflavin + ATP = FMN + ADP + H(+) [RHEA:14357]
  FMN + ATP + H(+) = FAD + diphosphate [RHEA:17237]
